Glyoxylate and dicarboxylate metabolism in Acidovorax radicis N35
Subsystem of EMBL GEMs Acidovorax radicis N35, a genome-scale metabolic model of Acidovorax radicis N35. It holds 3 reactions and 7 genes.
The model file names no subsystems; reactions are grouped by the subsystem or pathway that their identifiers have in BiGG, VMH, KEGG or MetaCyc, so a group may be only a fragment of its pathway.

1. Glycolate oxidase, EC 1.1.3.15
   Glycolate + O2 => Glyoxylate + Hydrogen peroxide  (cytosol)
   Genes: WP_010463024.1 and WP_010466939.1 and WP_010466941.1

2. Glyoxylate oxidase
   Glyoxylate + H2O + NAD+ => 2 H+ + NADH + Oxalate  (cytosol)
   Genes: WP_010457974.1 or WP_010464448.1 or WP_010466565.1

3. Glycine oxidase, EC 1.4.3.19, 1.4.3.3
   Glycine + H2O + O2 => Glyoxylate + Hydrogen peroxide + Ammonium  (cytosol)
   Genes: WP_029413486.1